Organism: Marchantia polymorpha
Source: MapMan bin assignment (MapMan store resource 538)

Genes assigned to this bin (8):
mapoly0403s0001, mapoly0025s0143, mapoly0044s0057, mapoly0114s0001, mapoly0854s0001, mapoly1204s0001, mapoly0010s0023, mapoly0010s0024

MapMan bin: Nutrient uptake > transition metal homeostasis > uptake systems > ferroxidase-dependent aquisition > iron permease (FTR1)
Identifier: 25.4.1.3.1
Parent bin: Nutrient uptake > transition metal homeostasis > uptake systems > ferroxidase-dependent aquisition
